Organism: Petunia axillaris
Source: MapMan bin assignment (PLAZA 5.0)

Mercaptopyruvate sulfurtransferase (2):
Peaxi162Scf00006g00159, Peaxi162Scf00452g00333

Sulfur carrier protein (1):
Peaxi162Scf00021g00237

Adenylyltransferase (1):
Peaxi162Scf00235g00521

TRNA thiouridylase complex (4):
Peaxi162Scf00166g00633, Peaxi162Scf00166g00641, Peaxi162Scf00354g00225, Peaxi162Scf00618g00022

MapMan bin: RNA processing > RNA modification > thiolation > CTU1-URM1 pathway
Identifier: 16.5.5.1
Parent bin: RNA processing > RNA modification > thiolation
Child terms with annotated genes: RNA processing > RNA modification > thiolation > CTU1-URM1 pathway > mercaptopyruvate sulfurtransferase (MST/RDH) (2); RNA processing > RNA modification > thiolation > CTU1-URM1 pathway > sulfur carrier protein (URM1) (1); RNA processing > RNA modification > thiolation > CTU1-URM1 pathway > adenylyltransferase (CNX5) (1); RNA processing > RNA modification > thiolation > CTU1-URM1 pathway > CTU1-CTU2 tRNA thiouridylase complex (4)
